MapMan bin: Redox homeostasis > ascorbate-based redox regulation > ascorbate metabolism
Species: Musa acuminata
Database: MapMan bin assignment (PLAZA 5.0)
Identifier: 10.5.6
Parent bin: Redox homeostasis > ascorbate-based redox regulation
Child terms with annotated genes: Redox homeostasis > ascorbate-based redox regulation > ascorbate metabolism > L-galactose biosynthesis pathway (19); Redox homeostasis > ascorbate-based redox regulation > ascorbate metabolism > L-gulose and D-gluconorate biosynthesis pathways (7); Redox homeostasis > ascorbate-based redox regulation > ascorbate metabolism > ascorbate transporter (2)

Redox homeostasis > ascorbate-based redox regulation > ascorbate metabolism > L-galactose biosynthesis pathway (19):
Ma01_g14380, Ma08_g02320, Ma07_g07650, Ma03_g26550, Ma03_g28350, Ma06_g14310, Ma02_g21000, Ma11_g11930, Ma06_g08980, Ma06_g15020, Ma06_g24950, Ma02_g18300, Ma06_g35930, Ma09_g24170, Ma08_g04360, Ma06_g01850, Ma03_g31800, Ma02_g19280, Ma10_g11130

Redox homeostasis > ascorbate-based redox regulation > ascorbate metabolism > L-gulose and D-gluconorate biosynthesis pathways (7):
Ma04_g10500, Ma02_g10590, Ma02_g10560, Ma04_g04820, Ma02_g10580, Ma02_g10570, Ma02_g10550

Redox homeostasis > ascorbate-based redox regulation > ascorbate metabolism > ascorbate transporter (2):
Ma01_g02090, Ma10_g22400
